L-methionine biosynthesis via salvage pathway in Microcystis panniformis FACHB-1757

Class: Amino-acid biosynthesis. Proteins placed by automatic annotation (unreviewed entries).

Sub-pathway: S-methyl-5-thio-alpha-D-ribose 1-phosphate from S-methyl-5'-thioadenosine (phosphorylase route)
Step 1 of 1: S-methyl-5'-thioadenosine phosphorylase (EC 2.4.2.28). Genes: mtnP (VL20_6071, A0A0K1S9Y5)
  S-methyl-5'-thioadenosine + phosphate = 5-(methylsulfanyl)-alpha-D-ribose 1-phosphate + adenine [RHEA:11852]

Sub-pathway: L-methionine from S-methyl-5-thio-alpha-D-ribose 1-phosphate
Step 1 of 6: S-methyl-5-thioribose-1-phosphate isomerase (EC 5.3.1.23). Genes: mtnA (VL20_5538, A0A0K1S8A2)
  5-(methylsulfanyl)-alpha-D-ribose 1-phosphate = 5-(methylsulfanyl)-D-ribulose 1-phosphate [RHEA:19989]
Step 2 of 6: methylthioribulose 1-phosphate dehydratase (EC 4.2.1.109). Genes: mtnB (VL20_3469, A0A0K1S2V1)
  5-(methylsulfanyl)-D-ribulose 1-phosphate = 5-methylsulfanyl-2,3-dioxopentyl phosphate + H2O [RHEA:15549]
Step 5 of 6: acireductone dioxygenase (Ni(2+)-requiring) (EC 1.13.11.53); acireductone dioxygenase (Fe(2+)-requiring) (EC 1.13.11.54). Genes: mtnD (VL20_5991, A0A0K1S9P4)
  1,2-dihydroxy-5-(methylsulfanyl)pent-1-en-3-one + O2 = 3-(methylsulfanyl)propanoate + CO + formate + 2 H(+) [RHEA:14161]
  1,2-dihydroxy-5-(methylsulfanyl)pent-1-en-3-one + O2 = 4-methylsulfanyl-2-oxobutanoate + formate + 2 H(+) [RHEA:24504]
